# evm.TU.supercontig_180.9 targets

Organism: Carica papaya
Source: PlantRegMap
Method: promoter scan with the factor's binding motif, no further support

Genes with the motif in their promoter (334):
evm.TU.supercontig_131.5, evm.TU.supercontig_98.57, evm.TU.supercontig_161.26, evm.TU.supercontig_56.42, evm.TU.supercontig_1027.2, evm.TU.supercontig_48.52, evm.TU.supercontig_11.38, evm.TU.supercontig_152.39, evm.TU.supercontig_1742.1, evm.TU.supercontig_3.104, evm.TU.contig_36235, evm.TU.supercontig_127.32, evm.TU.supercontig_189.12, evm.TU.contig_41089, evm.TU.contig_25033, evm.TU.supercontig_6.311, evm.TU.supercontig_132.45, evm.TU.supercontig_40.85, evm.TU.supercontig_7.265, evm.TU.supercontig_334.4, evm.TU.supercontig_8.302, evm.TU.supercontig_125.8, gevm.TU.contig_28448.2, evm.TU.supercontig_1.359, evm.TU.supercontig_19.266,
evm.TU.supercontig_196.9, evm.TU.supercontig_19.230, evm.TU.supercontig_8.295, evm.TU.supercontig_33.22, evm.TU.supercontig_13.40, evm.TU.supercontig_26.76, evm.TU.contig_38314, evm.TU.supercontig_52.141, evm.TU.supercontig_3.122, gevm.TU.contig_29962.2, evm.TU.supercontig_129.23, evm.TU.contig_43908, evm.TU.supercontig_210.7, evm.TU.supercontig_46.38, evm.TU.supercontig_36.11, evm.TU.supercontig_10.233, evm.TU.supercontig_9.322, evm.TU.supercontig_117.41, evm.TU.supercontig_2341.1, evm.TU.contig_31034, evm.TU.supercontig_47.63, evm.TU.supercontig_16.122, evm.TU.contig_39373, evm.TU.contig_41588, evm.TU.supercontig_47.58,
evm.TU.supercontig_62.128, evm.TU.supercontig_1036.1, evm.TU.supercontig_21.182, evm.TU.contig_36510, evm.TU.supercontig_27.232, evm.TU.supercontig_26.278, evm.TU.contig_29663, evm.TU.supercontig_37.148, evm.TU.supercontig_6.140, evm.TU.supercontig_1208.1, evm.TU.supercontig_3.492, evm.TU.supercontig_36.18, evm.TU.supercontig_4321.1, evm.TU.supercontig_1291.1, evm.TU.supercontig_1.309, evm.TU.supercontig_6.305, evm.TU.supercontig_200.4, evm.TU.supercontig_352.2, evm.TU.supercontig_78.14, evm.TU.supercontig_190.33, evm.TU.supercontig_152.33, evm.TU.supercontig_7.65, evm.TU.supercontig_65.38, evm.TU.supercontig_19.258, evm.TU.supercontig_11.95,
evm.TU.supercontig_198.34, evm.TU.supercontig_162.34, evm.TU.supercontig_81.156, evm.TU.supercontig_42.133, evm.TU.supercontig_1612.1, evm.TU.supercontig_138.14, evm.TU.supercontig_232.6, evm.TU.supercontig_12.168, evm.TU.supercontig_70.104, evm.TU.supercontig_69.93, evm.TU.supercontig_209.5, evm.TU.supercontig_169.3, evm.TU.contig_44446, evm.TU.supercontig_18.6, evm.TU.supercontig_152.12, evm.TU.supercontig_9.151, evm.TU.supercontig_2192.1, evm.TU.supercontig_200.16, evm.TU.supercontig_74.94, evm.TU.supercontig_48.61, evm.TU.supercontig_52.97, evm.TU.supercontig_185.4, evm.TU.supercontig_1.205, evm.TU.supercontig_127.37, evm.TU.supercontig_321.6,
evm.TU.supercontig_34.145, evm.TU.supercontig_16.75, evm.TU.supercontig_64.169, evm.TU.supercontig_78.10, evm.TU.supercontig_73.8, evm.TU.supercontig_62.41, evm.TU.supercontig_17.178, evm.TU.supercontig_11.61, evm.TU.supercontig_3234.1, evm.TU.supercontig_62.78, evm.TU.supercontig_50.111, evm.TU.supercontig_46.69, evm.TU.supercontig_10.25, evm.TU.supercontig_361.1, evm.TU.supercontig_1556.3, evm.TU.supercontig_597.1, evm.TU.supercontig_64.99, evm.TU.supercontig_357.5, evm.TU.contig_36769, evm.TU.supercontig_2154.1, evm.TU.contig_32930, evm.TU.supercontig_12.167, evm.TU.supercontig_11.22, evm.TU.supercontig_88.23, evm.TU.supercontig_187.22,
evm.TU.supercontig_92.5, evm.TU.supercontig_128.39, evm.TU.supercontig_3946.2, evm.TU.supercontig_928.1, evm.TU.supercontig_3.337, evm.TU.supercontig_3.499, evm.TU.supercontig_189.9, evm.TU.supercontig_458.1, evm.TU.supercontig_50.7, evm.TU.supercontig_681.4, evm.TU.supercontig_2.230, evm.TU.supercontig_286.4, evm.TU.supercontig_132.47, evm.TU.supercontig_9.216, evm.TU.supercontig_337.6, evm.TU.supercontig_53.148, evm.TU.supercontig_169.48, evm.TU.supercontig_135.20, evm.TU.supercontig_1136.1, evm.TU.supercontig_140.20, evm.TU.supercontig_90.39, evm.TU.supercontig_1.339, evm.TU.supercontig_7.33, evm.TU.supercontig_37.67, evm.TU.supercontig_42.113,
evm.TU.supercontig_4.207, evm.TU.supercontig_40.72, evm.TU.supercontig_27.12, evm.TU.supercontig_40.33, evm.TU.supercontig_78.5, evm.TU.supercontig_146.48, evm.TU.supercontig_30.101, evm.TU.supercontig_132.10, evm.TU.supercontig_10.133, evm.TU.supercontig_21.86, evm.TU.supercontig_46.64, evm.TU.supercontig_203.6, evm.TU.supercontig_37.101, evm.TU.contig_39738, evm.TU.supercontig_122.26, evm.TU.supercontig_2.3, evm.TU.supercontig_201.11, evm.TU.supercontig_34.75, evm.TU.contig_46554, evm.TU.supercontig_170.32, evm.TU.supercontig_386.3, evm.TU.supercontig_114.9, evm.TU.supercontig_43.88, evm.TU.supercontig_49.85, evm.TU.supercontig_77.84,
evm.TU.supercontig_46.34, evm.TU.supercontig_0.57, evm.TU.supercontig_264.15, evm.TU.supercontig_28.10, evm.TU.supercontig_62.66, evm.TU.supercontig_43.90, evm.TU.supercontig_4420.1, evm.TU.supercontig_2.99, gevm.TU.contig_30822.1, evm.TU.supercontig_49.22, evm.TU.contig_43819, evm.TU.supercontig_30.157, evm.TU.supercontig_86.12, evm.TU.supercontig_102.17, evm.TU.supercontig_7.227, evm.TU.supercontig_8.140, evm.TU.supercontig_13.229, evm.TU.supercontig_64.26, evm.TU.supercontig_13.230, evm.TU.supercontig_4.164, evm.TU.supercontig_10.73, evm.TU.supercontig_6.170, evm.TU.supercontig_380.7, evm.TU.supercontig_39.41, evm.TU.supercontig_95.60,
evm.TU.supercontig_247.4, evm.TU.supercontig_24.66, evm.TU.contig_39890, evm.TU.supercontig_1.332, evm.TU.supercontig_6.75, evm.TU.supercontig_129.54, evm.TU.supercontig_53.9, evm.TU.supercontig_1.335, evm.TU.supercontig_34.122, evm.TU.supercontig_318.7, evm.TU.supercontig_35.42, evm.TU.supercontig_530.2, evm.TU.supercontig_1.141, evm.TU.supercontig_62.47, evm.TU.supercontig_6.313, evm.TU.supercontig_291.1, evm.TU.supercontig_138.24, evm.TU.supercontig_52.142, evm.TU.supercontig_139.5, evm.TU.supercontig_939.2, evm.TU.supercontig_69.47, evm.TU.contig_35379, evm.TU.supercontig_146.38, evm.TU.supercontig_45.38, evm.TU.supercontig_56.12,
evm.TU.supercontig_78.74, evm.TU.supercontig_41.74, evm.TU.contig_40446, evm.TU.supercontig_9.242, evm.TU.supercontig_21.159, evm.TU.supercontig_34.8, evm.TU.supercontig_8.93, evm.TU.contig_29434, evm.TU.supercontig_113.54, evm.TU.supercontig_12.256, evm.TU.supercontig_11.40, evm.TU.supercontig_263.31, evm.TU.contig_39409, evm.TU.supercontig_8.299, evm.TU.supercontig_714.5, evm.TU.supercontig_25.168, evm.TU.supercontig_144.30, evm.TU.supercontig_37.9, evm.TU.supercontig_64.75, evm.TU.supercontig_18.114, evm.TU.supercontig_14.247, evm.TU.supercontig_3040.1, evm.TU.supercontig_2829.1, evm.TU.supercontig_5.206, evm.TU.supercontig_5.333,
evm.TU.supercontig_278.2, evm.TU.supercontig_591.2, evm.TU.supercontig_18.147, evm.TU.supercontig_129.20, evm.TU.supercontig_2.39, evm.TU.supercontig_200.26, evm.TU.supercontig_51.153, evm.TU.supercontig_102.7, evm.TU.supercontig_135.4, evm.TU.supercontig_157.40, evm.TU.supercontig_82.46, evm.TU.contig_31115, evm.TU.supercontig_9.2, evm.TU.supercontig_7.138, evm.TU.supercontig_106.25, evm.TU.supercontig_75.40, evm.TU.supercontig_2.353, evm.TU.supercontig_88.34, evm.TU.supercontig_1371.1, evm.TU.supercontig_183.34, evm.TU.supercontig_1313.1, evm.TU.supercontig_244.8, evm.TU.supercontig_129.21, evm.TU.supercontig_64.137, evm.TU.supercontig_30.30,
evm.TU.supercontig_182.20, evm.TU.supercontig_7.113, evm.TU.supercontig_59.5, evm.TU.supercontig_37.26, evm.TU.supercontig_641.1, evm.TU.supercontig_178.13, evm.TU.supercontig_169.18, evm.TU.contig_29397, evm.TU.supercontig_139.60, evm.TU.supercontig_20.96, evm.TU.supercontig_72.45, evm.TU.supercontig_39.80, evm.TU.supercontig_80.95, evm.TU.supercontig_2199.1, evm.TU.supercontig_755.1, evm.TU.supercontig_576.2, evm.TU.supercontig_65.94, evm.TU.supercontig_189.10, evm.TU.supercontig_32.90, evm.TU.supercontig_52.35, evm.TU.supercontig_10.253, evm.TU.supercontig_70.44, evm.TU.supercontig_54.63, evm.TU.supercontig_7.27, evm.TU.supercontig_152.5,
evm.TU.supercontig_9.325, evm.TU.supercontig_20.8, evm.TU.supercontig_231.1, evm.TU.supercontig_1348.1, evm.TU.supercontig_66.43, gevm.TU.contig_33276.1, evm.TU.supercontig_12.41, evm.TU.supercontig_6.289, evm.TU.supercontig_3.227, evm.TU.supercontig_15.53, evm.TU.supercontig_72.43, evm.TU.supercontig_16.34, evm.TU.supercontig_3.254, evm.TU.supercontig_157.30, evm.TU.supercontig_37.85, evm.TU.supercontig_26.192, evm.TU.supercontig_138.15, evm.TU.supercontig_26.227, evm.TU.supercontig_15.84, evm.TU.supercontig_133.25, evm.TU.supercontig_179.43, evm.TU.supercontig_2.2, evm.TU.supercontig_7.211, evm.TU.contig_42046, evm.TU.supercontig_3946.3,
evm.TU.supercontig_24.99, evm.TU.supercontig_39.86, evm.TU.supercontig_21.242, evm.TU.supercontig_171.19, evm.TU.supercontig_115.61, evm.TU.supercontig_33.140, evm.TU.supercontig_17.125, evm.TU.supercontig_71.31, evm.TU.supercontig_252.4
